A KEGG organism pathway
Organism: Marixanthomonas sp. SCSIO 43207 (Prokaryotes > Bacteria > Bacteroidota > Marixanthomonas)
The steps and any description are KEGG's general ones. This genome's genes are matched to them by orthology.

Reaction sequence 1 (genes listed for only part of it)
Step 1: L-Aspartate => 4-Phospho-L-aspartate. ATP + L-Aspartate <=> ADP + 4-Phospho-L-aspartate (R00480, EC 2.7.2.4). Catalysed by aspartate kinase: INR76_04935.
Step 2: 4-Phospho-L-aspartate => L-Aspartate 4-semialdehyde. L-Aspartate 4-semialdehyde + Orthophosphate + NADP+ <=> 4-Phospho-L-aspartate + NADPH + H+ (R02291, EC 1.2.1.11). Catalysed by aspartate-semialdehyde dehydrogenase: INR76_04635.
Step 3: L-Aspartate 4-semialdehyde => (2S,4S)-4-Hydroxy-2,3,4,5-tetrahydrodipicolinate. L-Aspartate 4-semialdehyde + Pyruvate <=> (2S,4S)-4-Hydroxy-2,3,4,5-tetrahydrodipicolinate + H2O (R10147, EC 4.3.3.7). Catalysed by 4-hydroxy-tetrahydrodipicolinate synthase: INR76_13855.
Step 4: (2S,4S)-4-Hydroxy-2,3,4,5-tetrahydrodipicolinate => 2,3,4,5-Tetrahydrodipicolinate. 2,3,4,5-Tetrahydrodipicolinate + NAD+ + H2O <=> (2S,4S)-4-Hydroxy-2,3,4,5-tetrahydrodipicolinate + NADH + H+ (R04198, EC 1.17.1.8). Catalysed by 4-hydroxy-tetrahydrodipicolinate reductase: dapB (INR76_08985). Alternatively: 2,3,4,5-Tetrahydrodipicolinate + NADP+ + H2O <=> (2S,4S)-4-Hydroxy-2,3,4,5-tetrahydrodipicolinate + NADPH + H+ (R04199, EC 1.17.1.8). Catalysed by 4-hydroxy-tetrahydrodipicolinate reductase: dapB.
Step 5: 2,3,4,5-Tetrahydrodipicolinate => N-Succinyl-2-L-amino-6-oxoheptanedioate. Succinyl-CoA + 2,3,4,5-Tetrahydrodipicolinate + H2O <=> CoA + N-Succinyl-2-L-amino-6-oxoheptanedioate (R04365, EC 2.3.1.117). Catalysed by 2,3,4,5-tetrahydropyridine-2,6-dicarboxylate N-succinyltransferase: INR76_13385.
Step 6: N-Succinyl-2-L-amino-6-oxoheptanedioate <=> N-Succinyl-LL-2,6-diaminoheptanedioate. N-Succinyl-LL-2,6-diaminoheptanedioate + 2-Oxoglutarate <=> N-Succinyl-2-L-amino-6-oxoheptanedioate + L-Glutamate (R04475, EC 2.6.1.17). Catalysed by acetylornithine/N-succinyldiaminopimelate aminotransferase: INR76_13325.
Step 7: N-Succinyl-LL-2,6-diaminoheptanedioate => LL-2,6-Diaminoheptanedioate. Reaction R02734. No gene is listed for this step.
Step 8: LL-2,6-Diaminoheptanedioate <=> meso-2,6-Diaminoheptanedioate (R02735, EC 5.1.1.7). Catalysed by diaminopimelate epimerase: INR76_00045.
Step 9: meso-2,6-Diaminoheptanedioate => L-Lysine. meso-2,6-Diaminoheptanedioate <=> L-Lysine + CO2 (R00451, EC 4.1.1.20). Catalysed by diaminopimelate decarboxylase: lysA (INR76_09970).

Further reactions
meso-2,6-Diaminoheptanedioate => UDP-N-acetylmuramoyl-L-alanyl-gamma-D-glutamyl-meso-2,6-diaminopimelate. ATP + UDP-N-acetylmuramoyl-L-alanyl-D-glutamate + meso-2,6-Diaminoheptanedioate <=> ADP + Orthophosphate + UDP-N-acetylmuramoyl-L-alanyl-gamma-D-glutamyl-meso-2,6-diaminopimelate (R02788, EC 6.3.2.13). Catalysed by UDP-N-acetylmuramoyl-L-alanyl-D-glutamate--2,6-diaminopimelate ligase: INR76_01595.
UDP-N-acetylmuramoyl-L-alanyl-gamma-D-glutamyl-meso-2,6-diaminopimelate => UDP-N-acetylmuramoyl-L-alanyl-D-glutamyl-6-carboxy-L-lysyl-D-alanyl-D-alanine. ATP + UDP-N-acetylmuramoyl-L-alanyl-gamma-D-glutamyl-meso-2,6-diaminopimelate + D-Alanyl-D-alanine <=> ADP + Orthophosphate + UDP-N-acetylmuramoyl-L-alanyl-D-glutamyl-6-carboxy-L-lysyl-D-alanyl-D-alanine (R04617, EC 6.3.2.10). Catalysed by UDP-N-acetylmuramoyl-tripeptide--D-alanyl-D-alanine ligase: murF (INR76_06920).

The pathway described above: Lysine biosynthesis - Marixanthomonas sp. SCSIO 43207
KEGG pathway marx00300
Class: Metabolism > Amino acid metabolism
